# Carbon fixation in photosynthetic organisms - Tessaracoccus aquimaris
KEGG pathway tes00710
Organism: Tessaracoccus aquimaris (Prokaryotes > Bacteria > Actinomycetota > Tessaracoccus)
Genes are placed on KEGG's reference pathway by orthology. The organism may not use every step.
Class: Metabolism > Energy metabolism

## Reductive pentose phosphate cycle (Calvin cycle) (module M00165, partly present)
1. CO2 + D-Ribulose 1,5-bisphosphate => 3-Phospho-D-glycerate. Reaction R00024. No gene is listed for this step.
2. 3-Phospho-D-glycerate => 3-Phospho-D-glyceroyl phosphate. ATP + 3-Phospho-D-glycerate <=> ADP + 3-Phospho-D-glyceroyl phosphate (R01512, EC 2.7.2.3). Catalysed by phosphoglycerate kinase: BW730_07530.
3. 3-Phospho-D-glyceroyl phosphate => D-Glyceraldehyde 3-phosphate. D-Glyceraldehyde 3-phosphate + Orthophosphate + NAD+ <=> 3-Phospho-D-glyceroyl phosphate + NADH + H+ (R01061, EC 1.2.1.12). Catalysed by glyceraldehyde 3-phosphate dehydrogenase (phosphorylating): BW730_07535.
4. D-Glyceraldehyde 3-phosphate <=> Glycerone phosphate (R01015, EC 5.3.1.1). Catalysed by triosephosphate isomerase (TIM): BW730_07525.
5. D-Glyceraldehyde 3-phosphate + Glycerone phosphate => D-Fructose 1,6-bisphosphate. D-Fructose 1,6-bisphosphate <=> Glycerone phosphate + D-Glyceraldehyde 3-phosphate (R01068, EC 4.1.2.13). Catalysed by fructose-bisphosphate aldolase, class II: BW730_16930.
6. D-Fructose 1,6-bisphosphate => D-Fructose 6-phosphate. Reaction R00762. No gene is listed for this step.
7. D-Fructose 6-phosphate + D-Glyceraldehyde 3-phosphate <=> D-Erythrose 4-phosphate + D-Xylulose 5-phosphate (R01067, EC 2.2.1.1). Catalysed by transketolase: BW730_10375, BW730_12125, BW730_12130.
8. D-Erythrose 4-phosphate + Glycerone phosphate => Sedoheptulose 1,7-bisphosphate. Sedoheptulose 1,7-bisphosphate <=> Glycerone phosphate + D-Erythrose 4-phosphate (R01829, EC 4.1.2.13). Catalysed by fructose-bisphosphate aldolase, class II: BW730_16930.
9. From the product of step 7: D-Erythrose 4-phosphate + D-Fructose 6-phosphate => Sedoheptulose 7-phosphate + D-Glyceraldehyde 3-phosphate. Sedoheptulose 7-phosphate + D-Glyceraldehyde 3-phosphate <=> D-Erythrose 4-phosphate + D-Fructose 6-phosphate (R08575, EC 2.2.1.2). Catalysed by transaldolase: BW730_04665.
10. From the product of step 8: Sedoheptulose 1,7-bisphosphate => Sedoheptulose 7-phosphate. Reaction R01845. No gene is listed for this step.
11. Sedoheptulose 7-phosphate + D-Glyceraldehyde 3-phosphate <=> D-Ribose 5-phosphate + D-Xylulose 5-phosphate (R01641, EC 2.2.1.1). Catalysed by transketolase: BW730_10375, BW730_12125, BW730_12130.
12. D-Ribose 5-phosphate <=> D-Ribulose 5-phosphate (R01056, EC 5.3.1.6). Catalysed by ribose 5-phosphate isomerase B: BW730_02230, BW730_06340.
13. From the product of step 11: D-Xylulose 5-phosphate => D-Ribulose 5-phosphate. D-Ribulose 5-phosphate <=> D-Xylulose 5-phosphate (R01529, EC 5.1.3.1). Catalysed by ribulose-phosphate 3-epimerase: BW730_05930.
14. D-Ribulose 5-phosphate => D-Ribulose 1,5-bisphosphate. Reaction R01523. No gene is listed for this step.

## Further reactions
Oxaloacetate => (S)-Malate. (S)-Malate + NAD+ <=> Oxaloacetate + NADH + H+ (R00342, EC 1.1.1.37). Catalysed by malate dehydrogenase: BW730_09745.
Pyruvate => Phosphoenolpyruvate. ATP + Pyruvate + Orthophosphate <=> AMP + Phosphoenolpyruvate + Diphosphate (R00206, EC 2.7.9.1). Catalysed by pyruvate, orthophosphate dikinase: BW730_15290.
